FMN biosynthesis in Deinococcus arenae

Class: Cofactor biosynthesis. Proteins placed by automatic annotation (unreviewed entries).

Sub-pathway: FMN from riboflavin (ATP route)
Step 1 of 1: riboflavin kinase (EC 2.7.1.26); FAD synthase (EC 2.7.7.2). Genes: GCM10008956_23630 (A0A8H9LBQ2)
  riboflavin + ATP = FMN + ADP + H(+) [RHEA:14357]
  FMN + ATP + H(+) = FAD + diphosphate [RHEA:17237]
